Organism: Aquilegia oxysepala
Source: MapMan bin assignment (PLAZA 5.0)

Genes assigned to this bin (2):
- Aqoxy6G00590
- Aqoxy7G01112

MapMan bin: Protein biosynthesis > organelle machinery > mitochondrial ribosome > large ribosomal subunit proteome > component mtRPL30
Identifier: 17.7.1.1.27
Parent bin: Protein biosynthesis > organelle machinery > mitochondrial ribosome > large ribosomal subunit proteome
